L-tryptophan biosynthesis in Micromonospora carbonacea

Class: Amino-acid biosynthesis. Proteins placed by automatic annotation (unreviewed entries).

Sub-pathway: L-tryptophan from chorismate
Step 1 of 5: anthranilate synthase (EC 4.1.3.27). Genes: trpE (GA0070563_104412, A0A1C4XDT1)
  chorismate + L-glutamine = anthranilate + pyruvate + L-glutamate + H(+) [RHEA:21732]
Step 2 of 5: anthranilate phosphoribosyltransferase (EC 2.4.2.18). Genes: trpD (GA0070563_105366, A0A1C4Y523)
  N-(5-phospho-beta-D-ribosyl)anthranilate + diphosphate = 5-phospho-alpha-D-ribose 1-diphosphate + anthranilate [RHEA:11768]
Step 4 of 5: indole-3-glycerol-phosphate synthase (EC 4.1.1.48). Genes: trpC (GA0070563_104409, A0A1C4XE70)
  1-(2-carboxyphenylamino)-1-deoxy-D-ribulose 5-phosphate + H(+) = (1S,2R)-1-C-(indol-3-yl)glycerol 3-phosphate + CO2 + H2O [RHEA:23476]
Step 5 of 5: tryptophan synthase (EC 4.2.1.20). Genes: trpA (GA0070563_104407, A0A1C4XDH9), trpB (GA0070563_104408, A0A1C4XDM3)
  (1S,2R)-1-C-(indol-3-yl)glycerol 3-phosphate + L-serine = D-glyceraldehyde 3-phosphate + L-tryptophan + H2O [RHEA:10532]
